Organism: Lactuca sativa
Source: MapMan bin assignment (PLAZA 5.0)

Genes assigned to this bin (4):
Lsat_1_v5_gn_9_16960, Lsat_1_v5_gn_4_180301, Lsat_1_v5_gn_5_176421, Lsat_1_v5_gn_0_36001

MapMan bin: Protein modification > phosphorylation > TKL protein kinase superfamily > LRR-X protein kinase families > protein kinase (LRR-Xa)
Identifier: 18.4.1.10.1
Parent bin: Protein modification > phosphorylation > TKL protein kinase superfamily > LRR-X protein kinase families
